Organism: Dietzia timorensis. Proteins placed by automatic annotation (unreviewed entries).

Sub-pathway: 2-amino-4-hydroxy-6-hydroxymethyl-7,8-dihydropteridine diphosphate from 7,8-dihydroneopterin triphosphate
Step 3 of 4: dihydroneopterin aldolase (EC 4.1.2.25); 7,8-dihydroneopterin oxygenase (EC 1.13.11.81). Genes: BJL86_0613 (A0A173LGP9)
  7,8-dihydroneopterin = 6-hydroxymethyl-7,8-dihydropterin + glycolaldehyde [RHEA:10540]
  7,8-dihydroneopterin + O2 = 7,8-dihydroxanthopterin + glycolaldehyde + formate + H(+) [RHEA:45332]
Step 4 of 4: 2-amino-4-hydroxy-6-hydroxymethyldihydropteridine diphosphokinase (EC 2.7.6.3). Genes: BJL86_0614 (A0A173LGG8)
  6-hydroxymethyl-7,8-dihydropterin + ATP = (7,8-dihydropterin-6-yl)methyl diphosphate + AMP + H(+) [RHEA:11412]

Sub-pathway: 7,8-dihydrofolate from 2-amino-4-hydroxy-6-hydroxymethyl-7,8-dihydropteridine diphosphate and 4-aminobenzoate
Step 1 of 2: dihydropteroate synthase (EC 2.5.1.15). Genes: BJL86_0612 (A0A173LIH2)
  (7,8-dihydropterin-6-yl)methyl diphosphate + 4-aminobenzoate = 7,8-dihydropteroate + diphosphate [RHEA:19949]

Not placed at a step:
Other members. Genes: BJL86_2324 (A0A173LN77), BJL86_2035 (A0A173LQ02)

Pathway: tetrahydrofolate biosynthesis (cofactor biosynthesis) in Dietzia timorensis.
